RNA processing > organelle machinery > ribonuclease activities > exoribonuclease (RNase R)
Triticum aestivum, MapMan bin assignment (PLAZA 5.0)

Identifier: 16.11.1.2
Parent bin: RNA processing > organelle machinery > ribonuclease activities

Genes assigned to this bin (3):
- LOC123106979 (ribonuclease II, chloroplastic/mitochondrial)
- LOC123188435 (ribonuclease II, chloroplastic/mitochondrial)
- LOC123180145 (ribonuclease II, chloroplastic/mitochondrial)
